Target: Zbed6
Organism: Mus musculus (translated from human by orthology)
Evidence: text mining, prediction, high-throughput screens or automatic expansion of pathway diagrams; not curated as such by hand
Identifier: D2EAC2
Protein name: Zinc finger BED domain-containing protein 6

Text-mined or predicted regulation:
Transcription factors without a cited paper, each regulates transcription of Zbed6: Egr1, Gata3 [PAZAR, DoRothEA confidence D]